DTTP biosynthesis in Esox lucius

Class: Pyrimidine metabolism. Proteins placed by automatic annotation (unreviewed entries).

Member: thymidylate synthase (EC 2.1.1.45). Genes: TYSY (C1BZP1), TYMS (A0A3P8XVQ9)
  dUMP + (6R)-5,10-methylene-5,6,7,8-tetrahydrofolate = 7,8-dihydrofolate + dTMP [RHEA:12104]
